Heme O biosynthesis in Conexibacter woesei DSM 14684

Class: Porphyrin-containing compound metabolism. Proteins placed by automatic annotation (unreviewed entries).

Sub-pathway: heme O from protoheme
Step 1 of 1: heme o synthase (EC 2.5.1.141). Genes: ctaB (Cwoe_1908, D3F354)
  heme b + (2E,6E)-farnesyl diphosphate + H2O = Fe(II)-heme o + diphosphate [RHEA:28070]
